One subsystem of AGORA2 Herbaspirillum huttiense 1147, a genome-scale metabolic model of Herbaspirillum huttiense 1147, version 2.01: 9 reactions and 9 genes.
Reactions are grouped by the subsystem they have in other AGORA2 strains.

1. Erythrose 4-phosphate dehydrogenase, EC 1.2.1.72
   D-Erythrose 4-phosphate + Water + Nicotinamide adenine dinucleotide <=> 4-Phospho-D-erythronate + 2 proton + Nicotinamide adenine dinucleotide - reduced  (cytoplasm)
   Genes: Herbaspirillum_huttiense_1147__.RAST.CDS.3876
   MetaNetX MNXR1822

2. pyridoxine 5-phosphate synthase, EC 2.6.99.2
   3-Amino-2-oxopropyl phosphate + 1-deoxy-D-xylulose 5-phosphate => 2 Water + proton + Pyridoxine 5-phosphate + hydrogenphosphate  (cytoplasm)
   Genes: Herbaspirillum_huttiense_1147__.RAST.CDS.1052
   MetaNetX MNXR8716

3. Pyridoxine 5-Phosphate Oxidase, EC 1.4.3.5
   O2 + Pyridoxine 5-phosphate => Hydrogen peroxide + Pyridoxal 5-phosphate  (cytoplasm)
   Genes: Herbaspirillum_huttiense_1147__.RAST.CDS.4298 or Herbaspirillum_huttiense_1147__.RAST.CDS.4426 or Herbaspirillum_huttiense_1147__.RAST.CDS.741
   MetaNetX MNXR4138

4. pyridoxine 5-phosphate oxidase (anaerboic, EC 1.4.3.5
   Nicotinamide adenine dinucleotide + Pyridoxine 5-phosphate => proton + Nicotinamide adenine dinucleotide - reduced + Pyridoxal 5-phosphate  (cytoplasm)

5. Pyridoxine biosynthesis glutamine amidotransferase, EC 2.4.2.-
   Glyceraldehyde 3-phosphate + L-glutamine + D-ribulose 5-phosphate(2-) => L-glutamate + 3 Water + proton + hydrogenphosphate + Pyridoxal 5-phosphate  (cytoplasm)
   MetaNetX MNXR79873

6. O-Phospho-4-hydroxy-L-threonine:2-oxoglutarate aminotransferase, EC 2.6.1.52
   L-glutamate + 2-Oxo-3-hydroxy-4-phosphobutanoate <=> 2-Oxoglutarate + O-Phospho-4-hydroxy-L-threonine  (cytoplasm)
   Genes: Herbaspirillum_huttiense_1147__.RAST.CDS.2321
   MetaNetX MNXR32039

7. 4-Hydroxy-L-threonine synthase, EC 4.2.3.1
   Water + O-Phospho-4-hydroxy-L-threonine => 4-Hydroxy-L-threonine + hydrogenphosphate  (cytoplasm)
   Genes: Herbaspirillum_huttiense_1147__.RAST.CDS.903
   MetaNetX MNXR239

8. NAD-dependent threonine 4-phosphate dehydrogenase, EC 1.1.1.262
   Nicotinamide adenine dinucleotide + O-Phospho-4-hydroxy-L-threonine <=> 2-Amino-3-oxo-4-phosphonooxybutyrate + proton + Nicotinamide adenine dinucleotide - reduced  (cytoplasm)
   Genes: Herbaspirillum_huttiense_1147__.RAST.CDS.4325 or Herbaspirillum_huttiense_1147__.RAST.CDS.3403
   MetaNetX MNXR85368

9. Pyridoxamine 5-Phosphate Oxidase, EC 1.4.3.5
   Water + O2 + Pyridoxamine 5-phosphate => Hydrogen peroxide + Ammonium + Pyridoxal 5-phosphate  (cytoplasm)
   Genes: Herbaspirillum_huttiense_1147__.RAST.CDS.4298 or Herbaspirillum_huttiense_1147__.RAST.CDS.741 or Herbaspirillum_huttiense_1147__.RAST.CDS.4426
   MetaNetX MNXR84084

Genes: Herbaspirillum_huttiense_1147__.RAST.CDS.903, Herbaspirillum_huttiense_1147__.RAST.CDS.3876, Herbaspirillum_huttiense_1147__.RAST.CDS.2321, Herbaspirillum_huttiense_1147__.RAST.CDS.4298, Herbaspirillum_huttiense_1147__.RAST.CDS.4426, Herbaspirillum_huttiense_1147__.RAST.CDS.741, Herbaspirillum_huttiense_1147__.RAST.CDS.1052, Herbaspirillum_huttiense_1147__.RAST.CDS.4325, Herbaspirillum_huttiense_1147__.RAST.CDS.3403

Subsystem: Vitamin B6 metabolism